Wybutosine-tRNA(Phe) biosynthesis in Anthoscopus minutus

Class: tRNA modification. Proteins placed by automatic annotation (unreviewed entries).

Member: tRNA 4-demethylwyosine synthase (AdoMet-dependent) (EC 4.1.3.44). Genes: Tyw1 (ANTMIN_R03306, A0A7L2DWJ0)
  N(1)-methylguanosine(37) in tRNA(Phe) + pyruvate + S-adenosyl-L-methionine = 4-demethylwyosine(37) in tRNA(Phe) + 5'-deoxyadenosine + L-methionine + CO2 + H2O [RHEA:36347]
Member: tRNA(Phe) 7-[(3-amino-3-carboxypropyl)-4-demethylwyosine(37)-N(4)]-methyltransferase (EC 2.1.1.282). Genes: Tyw3 (ANTMIN_R00537, A0A7L2EBE5)
  4-demethyl-7-[(3S)-3-amino-3-carboxypropyl]wyosine(37) in tRNA(Phe) + S-adenosyl-L-methionine = 7-[(3S)-3-amino-3-carboxypropyl]wyosine(37) in tRNA(Phe) + S-adenosyl-L-homocysteine + H(+) [RHEA:36635]
